Riboflavin biosynthesis in Candidatus Ruthia endofausta

Class: Cofactor biosynthesis. Proteins placed by automatic annotation (unreviewed entries).

Sub-pathway: 2-hydroxy-3-oxobutyl phosphate from D-ribulose 5-phosphate
Step 1 of 1: 3,4-dihydroxy-2-butanone-4-phosphate synthase (EC 4.1.99.12). Genes: ribB (HUE58_02220, A0A6N0HNW0)
  D-ribulose 5-phosphate = (2S)-2-hydroxy-3-oxobutyl phosphate + formate + H(+) [RHEA:18457]

Sub-pathway: 5-amino-6-(D-ribitylamino)uracil from GTP
Step 2 of 4: diaminohydroxyphosphoribosylaminopyrimidine deaminase (EC 3.5.4.26); 5-amino-6-(5-phosphoribosylamino)uracil reductase (EC 1.1.1.193). Genes: ribD (HUE58_00105, A0A6N0HMT0)
  2,5-diamino-6-hydroxy-4-(5-phosphoribosylamino)-pyrimidine + H2O + H(+) = 5-amino-6-(5-phospho-D-ribosylamino)uracil + NH4(+) [RHEA:21868]
  5-amino-6-(5-phospho-D-ribitylamino)uracil + NADP(+) = 5-amino-6-(5-phospho-D-ribosylamino)uracil + NADPH + H(+) [RHEA:17845]

Sub-pathway: riboflavin from 2-hydroxy-3-oxobutyl phosphate and 5-amino-6-(D-ribitylamino)uracil
Step 1 of 2: 6,7-dimethyl-8-ribityllumazine synthase (EC 2.5.1.78). Genes: ribH (HUE58_02225, A0A6N0HNV6)
  (2S)-2-hydroxy-3-oxobutyl phosphate + 5-amino-6-(D-ribitylamino)uracil = 6,7-dimethyl-8-(1-D-ribityl)lumazine + phosphate + 2 H2O + H(+) [RHEA:26152]
